Target: MGLL
Organism: Homo sapiens
Evidence: text mining, prediction, high-throughput screens or automatic expansion of pathway diagrams; not curated as such by hand
Identifier: Q99685
Protein name: Monoglyceride lipase

Text-mined or predicted regulation:
1. PRDM5 (PR domain zinc finger protein 5) induces transcription of MGLL [ExTRI; PMID 23873026]
2. Transcription factors without a cited paper, each regulates transcription of MGLL: ASCL1, ATF2, ATF3, BACH2, BCL11A, BCL6, BHLHE40, BMAL1, CDX2, CEBPB, CEBPG, CLOCK, CREM, ELF3, EPAS1, ERG, ETS1, FOSL2, FOXM1, FOXO1, GRHL2, GTF2B, HNF1B, HSF1, IRF1, KLF4, KLF6, MAX, MBD3, MEF2B, MNT, MYC, MYOD1, NFATC1, NFE2, NR1H2, NR3C1, PAX5, PGR, RARA, RBPJ, RELA, RUNX1, RUNX2, RUNX3, SMAD3, SNAI2, SP1, SPIB, STAT3, STAT5A, TCF12, TCF3, TCF7, TEAD1, TERF2, TWIST1, USF1, VDR, YY1, ZC3H8, ZEB1, ZNF143, ZNF207, ZZZ3 [ReMap, DoRothEA confidence D]; BATF, EBF1, MEF2A, MEF2C, PBX3, POU2F2 [ENCODE-distal, ReMap, DoRothEA confidence D]; CEBPA, CTCF, MITF, SPI1, STAT1, TAL1, TFAP2C [PAZAR, ReMap, DoRothEA confidence B]; E2F1, E2F4, ESR1, FOXA1, GATA3, SOX2 [PAZAR, DoRothEA confidence D]; EGR1 [ENCODE-distal, PAZAR, DoRothEA confidence D]; EP300, NFKB1, REST [ENCODE-distal]; ESRRA, IRF4, NFIC [HOCOMOCO, ReMap, DoRothEA confidence C]; FLI1, PPARG [ARACNe-GTEx, ReMap, DoRothEA confidence C]; FOS [JASPAR, PAZAR, ReMap, DoRothEA confidence B]; GATA2 [ARACNe-GTEx, PAZAR, DoRothEA confidence D]